# Phytohormone action > auxin > perception and signal transduction > signal mediator (ARF7/ARF19)

Organism: Lotus japonicus
Source: MapMan bin assignment (MapMan store resource 543)

Genes assigned to this bin (3):
- lotjagi2g1v0234700
- lotjagi4g1v0321800
- lotjagi6g1v0222100

Identifier: 11.2.2.4
Parent bin: Phytohormone action > auxin > perception and signal transduction
